AGORA2 Prevotella histicola F0411: Glycerophospholipid metabolism
Organism: Prevotella histicola F0411
93 reactions and 12 genes.
Reactions are grouped by the subsystem they have in other AGORA2 strains.

- 1-acyl-sn-glycerol 3-phosphate(2-) + Dodecanoyl-ACP (n-C12:0ACP) -> acyl carrier protein + 1,2-didodecanoyl-sn-glycerol 3-phosphate in the cytoplasm. 1-tetradecanoyl-sn-glycerol 3-phosphate O-acyltransferase (n-C12:0) (EC 2.3.1.51), encoded by HMPREF9138_RS04350.
- 2-methylbutanoyl-CoA(4-) + acyl carrier protein <-> 2-methylbutanoyl-ACP,2-methylbutyryl-ACP + CoA in the cytoplasm. 2-methylbutanoyl-CoA[acyl-carrier-protein] transferase (EC 2.3.1.180), encoded by HMPREF9138_RS02530.
- 14-methyl-hexa-decanoyl-ACP + CoA <-> acyl carrier protein + fa12coa,Anteiso-C17:0 CoA Anteisoheptadecanoyl-CoA in the cytoplasm. 14-methyl-hexa-decanoyl-ACP[acyl-carrier-protein] transferase (EC 2.3.1.180), encoded by HMPREF9138_RS02530.
- 12-methyl-tetra-decanoyl-ACP + CoA <-> acyl carrier protein + fa4coa,Anteiso-C15:0 CoA Anteisopentadecanoyl-CoA in the cytoplasm. 12-methyl-tetra-decanoyl-ACP[acyl-carrier-protein] transferase (EC 2.3.1.180), encoded by HMPREF9138_RS02530.
- acyl carrier protein + isobutyryl-CoA(4-) <-> 2-methylpropionyl-ACP,isobutyryl-ACP + CoA in the cytoplasm. 2-methylpropionyl-CoA[acyl-carrier-protein] transferase (EC 2.3.1.180), encoded by HMPREF9138_RS02530.
- 14-methyl-pentadecanoyl-ACP + CoA <-> acyl carrier protein + fa6coa,Iso-C16:0 CoA Isohexadecanoyl-CoA in the cytoplasm. 14-methyl-pentadecanoyl-ACP[acyl-carrier-protein] transferase (EC 2.3.1.180), encoded by HMPREF9138_RS02530.
- 15-methyl-hexa-decanoyl-ACP + CoA <-> acyl carrier protein + fa11coa, Iso-C17:0 CoA Isoheptadecanoyl-CoA in the cytoplasm. 15-methyl-hexa-decanoyl-ACP[acyl-carrier-protein] transferase (EC 2.3.1.180), encoded by HMPREF9138_RS02530.
- 13-methyl-tetra-decanoyl-ACP + CoA <-> acyl carrier protein + fa3coa,Iso-C15:0 CoA Isopentadecanoyl-CoA in the cytoplasm. 13-methyl-tetra-decanoyl-ACP[acyl-carrier-protein] transferase (EC 2.3.1.180), encoded by HMPREF9138_RS02530.
- 12-methyl-tridecanoyl-ACP + CoA <-> acyl carrier protein + fa1coa,Iso-C14:0 CoA Isotetradecanoyl-CoA in the cytoplasm. 12-methyl-tridecanoyl-ACP[acyl-carrier-protein] transferase (EC 2.3.1.180), encoded by HMPREF9138_RS02530.
- acyl carrier protein + Isovaleryl-CoA <-> 3-methylbutanoyl-ACP,isovaleryl-ACP + CoA in the cytoplasm. 3-methylbutanoyl-CoA[acyl-carrier-protein] transferase (EC 2.3.1.180), encoded by HMPREF9138_RS02530.
- CoA + Palmitoyl-ACP (n-C16:0ACP) <-> acyl carrier protein + Palmitoyl-CoA (n-C16:0CoA) in the cytoplasm. hexadecanoyl-ACP[acyl-carrier-protein] transferase (EC 2.3.1.180), encoded by HMPREF9138_RS02530.
- CoA + Octadecanoyl-ACP (n-C18:0ACP) <-> acyl carrier protein + Stearoyl-CoA (n-C18:0CoA) in the cytoplasm. stearyl-ACP[acyl-carrier-protein] transferase (EC 2.3.1.180), encoded by HMPREF9138_RS02530.
- CoA + Myristoyl-ACP (n-C14:0ACP) <-> acyl carrier protein + Tetradecanoyl-CoA (n-C14:0CoA) in the cytoplasm. tetradecanoyl-ACP[acyl-carrier-protein] transferase (EC 2.3.1.180), encoded by HMPREF9138_RS02530.
- 1-tetradecanoyl-sn-glycerol 3-phosphate + Tetradecanoyl-CoA (n-C14:0CoA) -> CoA + 1,2-ditetradecanoyl-sn-glycerol 3-phosphate in the cytoplasm. myristoyl-1-acylglycerol-3-phosphate O-acyltransferase (EC 2.3.1.51), encoded by HMPREF9138_RS04350.
- CTP + H+ + 1,2-ditetradecanoyl-sn-glycerol 3-phosphate -> CDP-1,2-ditetradecanoylglycerol + Diphosphate in the cytoplasm. CDP-diacylglycerol synthetase (n-C14:0) (EC 2.7.7.41), encoded by HMPREF9138_RS10550.
- CDP-1,2-ditetradecanoylglycerol + L-serine -> CMP + H+ + phosphatidylserine (ditetradecanoyl, n-C14:0) in the cytoplasm. Phosphatidylserine syntase (n-C14:0) (EC 2.7.8.8), encoded by HMPREF9138_RS00820.
- H+ + phosphatidylserine (ditetradecanoyl, n-C14:0) -> CO2 + phosphatidylethanolamine (ditetradecanoyl, n-C14:0) in the cytoplasm. Phosphatidylserine decarboxylase (n-C14:0) (EC 4.1.1.65), encoded by HMPREF9138_RS00825.
- 1-octadecanoyl-sn-glycerol 3-phosphate + Stearoyl-CoA (n-C18:0CoA) -> CoA + 1,2-dioctadecanoyl-sn-glycerol 3-phosphate in the cytoplasm. stearoyl-1-acylglycerol-3-phosphate O-acyltransferase (EC 2.3.1.51), encoded by HMPREF9138_RS04350.
- CTP + H+ + 1,2-dioctadecanoyl-sn-glycerol 3-phosphate -> CDP-1,2-dioctadecanoylglycerol + Diphosphate in the cytoplasm. CDP-diacylglycerol synthetase (n-C18:0) (EC 2.7.7.41), encoded by HMPREF9138_RS10550.
- CDP-1,2-dioctadecanoylglycerol + Glycerol 3-phosphate -> CMP + H+ + Phosphatidylglycerophosphate (dioctadecanoyl, n-C18:0) in the cytoplasm. Phosphatidylglycerol synthase (n-C18:0) (EC 2.7.8.5), no gene assigned.
- H2O + Phosphatidylglycerophosphate (dioctadecanoyl, n-C18:0) -> Phosphatidylglycerol (dioctadecanoyl, n-C18:0) + phosphate in the cytoplasm. phosphatidylglycerol phosphate phosphatase (n-C18:0) (EC 3.1.3.27), no gene assigned.
- 2 Phosphatidylglycerol (dioctadecanoyl, n-C18:0) <-> cardiolipin (tetraoctadecanoyl, n-C18:0) + Glycerol in the cytoplasm. stearoyl-cardiolipin synthase (EC 2.7.8.-), encoded by HMPREF9138_RS02160 or HMPREF9138_RS10290.
- 2 Phosphatidylglycerol (ditetradecanoyl, n-C14:0) <-> cardiolipin (tetratetradecanoyl, n-C14:0) + Glycerol in the cytoplasm. myristoyl-cardiolipin synthase (EC 2.7.8.-), encoded by HMPREF9138_RS02160 or HMPREF9138_RS10290.
- 2 Phosphatidylglycerol (dihexadecanoyl, n-C16:0) <-> cardiolipin (tetrahexadecanoyl, n-C16:0) + Glycerol in the cytoplasm. palmitoyl-cardiolipin synthase (EC 2.7.8.-), encoded by HMPREF9138_RS10290 or HMPREF9138_RS02160.
- 2 Phosphatidylglycerol (12-methyl-tetradecanoyl, anteiso-C15) <-> cardiolipin (12-methyl-tetradecanoyl, anteiso-C15) + Glycerol in the cytoplasm. anteisopentadecanoyl-cardiolipin synthase (EC 2.7.8.-), encoded by HMPREF9138_RS02160 or HMPREF9138_RS10290.
- 2 Phosphatidylglycerol (14-methyl-hexadecanoyl, anteiso-C17) <-> cardiolipin (14-methyl-hexadecanoyl, anteiso-C17) + Glycerol in the cytoplasm. anteisoheptadecanoyl-cardiolipin synthase (EC 2.7.8.-), encoded by HMPREF9138_RS02160 or HMPREF9138_RS10290.
- 2 Phosphatidylglycerol (12-methyltridecanoyl, iso-C14) <-> cardiolipin (12-methyl-tridecanoyl, iso-C14) + Glycerol in the cytoplasm. isotetradecanoyl-cardiolipin synthase (EC 2.7.8.-), encoded by HMPREF9138_RS02160 or HMPREF9138_RS10290.
- 2 Phosphatidylglycerol (13-methyltetradecanoyl, iso-C15) <-> cardiolipin (13-methyl-tetradecanoyl, iso-C15) + Glycerol in the cytoplasm. isopentadecanoyl-cardiolipin synthase (EC 2.7.8.-), encoded by HMPREF9138_RS02160 or HMPREF9138_RS10290.
- 2 Phosphatidylglycerol (14-methylpentadecanoyl, iso-C16) <-> cardiolipin (14-methyl-pentadecanoyl, iso-C16) + Glycerol in the cytoplasm. isohexadecanoyl-cardiolipin synthase (EC 2.7.8.-), encoded by HMPREF9138_RS02160 or HMPREF9138_RS10290.
- 2 Phosphatidylglycerol (15-methyl-hexadecanoyl, iso-C17) <-> cardiolipin (15-methyl-hexadecanoyl, iso-C17) + Glycerol in the cytoplasm. isoheptadecanoyl-cardiolipin synthase (EC 2.7.8.-), encoded by HMPREF9138_RS02160 or HMPREF9138_RS10290.
- ATP + Glycerol -> ADP + Glycerol 3-phosphate + H+ in the cytoplasm. Glycerol Kinase (EC 2.7.1.30), encoded by HMPREF9138_RS11390.
- Glycerol 3-phosphate + Octadecanoyl-ACP (n-C18:0ACP) -> 1-octadecanoyl-sn-glycerol 3-phosphate + acyl carrier protein in the cytoplasm. glycerol-3-phosphate acyltransferase (C18:0) (EC 2.3.1.15), no gene assigned.
- 1-octadecanoyl-sn-glycerol 3-phosphate + Octadecanoyl-ACP (n-C18:0ACP) -> acyl carrier protein + 1,2-dioctadecanoyl-sn-glycerol 3-phosphate in the cytoplasm. 1-octadecanoyl-sn-glycerol 3-phosphate O-acyltransferase (n-C18:0) (EC 2.3.1.51), encoded by HMPREF9138_RS04350.
- fa12coa,Anteiso-C17:0 CoA Anteisoheptadecanoyl-CoA + Glycerol 3-phosphate -> 1-anteisoheptadecanoyl-sn-glycerol 3-phosphate (14-methyl-hexadecanoyl, anteiso-C17) + CoA in the cytoplasm. anteisoheptadecanoyl-glycerol-3-phosphate O-acyltransferase (EC 2.3.1.15), no gene assigned.
- 1-anteisoheptadecanoyl-sn-glycerol 3-phosphate (14-methyl-hexadecanoyl, anteiso-C17) + fa12coa,Anteiso-C17:0 CoA Anteisoheptadecanoyl-CoA -> CoA + 1,2-dianteisoheptadecanoyl-sn-glycerol 3-phosphate (14-methyl-hexadecanoyl, anteiso-C17) in the cytoplasm. anteisoheptadecanoyl-1-acylglycerol-3-phosphate O-acyltransferase (EC 2.3.1.51), encoded by HMPREF9138_RS04350.
- CTP + H+ + 1,2-dianteisoheptadecanoyl-sn-glycerol 3-phosphate (14-methyl-hexadecanoyl, anteiso-C17) -> CDP-1,2-dianteisoheptadecanoylglycerol (14-methyl-hexadecanoyl, anteiso-C17) + Diphosphate in the cytoplasm. anteisoheptadecanoyl-phosphatidate cytidylyltransferase (EC 2.7.7.41), encoded by HMPREF9138_RS10550.
- CDP-1,2-dianteisoheptadecanoylglycerol (14-methyl-hexadecanoyl, anteiso-C17) + Glycerol 3-phosphate -> CMP + H+ + Phosphatidylglycerophosphate (14-methyl-hexadecanoyl, anteiso-C17) in the cytoplasm. anteisoheptadecanoyl-CDPdiacylglycerolsn-glycerol-3-phosphate 3-phosphatidyltransferase (EC 2.7.8.5), no gene assigned.
- H2O + Phosphatidylglycerophosphate (14-methyl-hexadecanoyl, anteiso-C17) -> Phosphatidylglycerol (14-methyl-hexadecanoyl, anteiso-C17) + phosphate in the cytoplasm. anteisoheptadecanoyl-Phosphatidylglycerophosphate phosphohydrolase (EC 3.1.3.27), no gene assigned.
- CDP-1,2-dianteisoheptadecanoylglycerol (14-methyl-hexadecanoyl, anteiso-C17) + L-serine -> CMP + H+ + Phosphatidylserine (14-methyl-hexadecanoyl, anteiso-C17) in the cytoplasm. anteisoheptadecanoyl-CDPdiacylglycerol-serine O-phosphatidyltransferase (EC 2.7.8.8), encoded by HMPREF9138_RS00820.
- H+ + Phosphatidylserine (14-methyl-hexadecanoyl, anteiso-C17) -> CO2 + Phosphatidylethanolamine (14-methyl-hexadecanoyl, anteiso-C17) in the cytoplasm. anteisoheptadecanoyl-phosphatidylserine decarboxylase (EC 4.1.1.65), encoded by HMPREF9138_RS00825.
- Glycerol 3-phosphate + fa11coa, Iso-C17:0 CoA Isoheptadecanoyl-CoA -> 1-isoheptadecanoyl-sn-glycerol 3-phosphate (15-methyl-hexadecanoyl, iso-C17) + CoA in the cytoplasm. isoheptadecanoyl-glycerol-3-phosphate O-acyltransferase (EC 2.3.1.15), no gene assigned.
- 1-isoheptadecanoyl-sn-glycerol 3-phosphate (15-methyl-hexadecanoyl, iso-C17) + fa11coa, Iso-C17:0 CoA Isoheptadecanoyl-CoA -> CoA + 1,2-diisoheptadecanoyl-sn-glycerol 3-phosphate (15-methyl-hexadecanoyl, iso-C17) in the cytoplasm. isoheptadecanoyl-1-acylglycerol-3-phosphate O-acyltransferase (EC 2.3.1.51), encoded by HMPREF9138_RS04350.
- CTP + H+ + 1,2-diisoheptadecanoyl-sn-glycerol 3-phosphate (15-methyl-hexadecanoyl, iso-C17) -> CDP-1,2-diisoheptadecanoylglycerol (15-methyl-hexadecanoyl, iso-C17) + Diphosphate in the cytoplasm. isoheptadecanoyl-phosphatidate cytidylyltransferase (EC 2.7.7.41), encoded by HMPREF9138_RS10550.
- CDP-1,2-diisoheptadecanoylglycerol (15-methyl-hexadecanoyl, iso-C17) + Glycerol 3-phosphate -> CMP + H+ + Phosphatidylglycerophosphate (15-methyl-hexadecanoyl, iso-C17) in the cytoplasm. isoheptadecanoyl-CDPdiacylglycerolsn-glycerol-3-phosphate 3-phosphatidyltransferase (EC 2.7.8.5), no gene assigned.
- H2O + Phosphatidylglycerophosphate (15-methyl-hexadecanoyl, iso-C17) -> Phosphatidylglycerol (15-methyl-hexadecanoyl, iso-C17) + phosphate in the cytoplasm. isoheptadecanoyl-Phosphatidylglycerophosphate phosphohydrolase (EC 3.1.3.27), no gene assigned.
- CDP-1,2-diisoheptadecanoylglycerol (15-methyl-hexadecanoyl, iso-C17) + L-serine -> CMP + H+ + Phosphatidylserine (15-methyl-hexadecanoyl, iso-C17) in the cytoplasm. isoheptadecanoyl-CDPdiacylglycerol-serine O-phosphatidyltransferase (EC 2.7.8.8), encoded by HMPREF9138_RS00820.
- H+ + Phosphatidylserine (15-methyl-hexadecanoyl, iso-C17) -> CO2 + Phosphatidylethanolamine (15-methyl-hexadecanoyl, iso-C17) in the cytoplasm. isoheptadecanoyl-phosphatidylserine decarboxylase (EC 4.1.1.65), encoded by HMPREF9138_RS00825.
- Glycerol 3-phosphate + NAD+ <-> Dihydroxyacetone phosphate + H+ + NADH in the cytoplasm. Glycerol-3-Phosphate Dehydrogenase (NAD) (EC 1.1.1.94), encoded by HMPREF9138_RS10630.
- Dihydroxyacetone phosphate + H2O -> glycerone + phosphate in the cytoplasm. Alkaline Phosphatase (EC 3.1.3.1), encoded by HMPREF9138_RS05970.
- Glycerol 3-phosphate + NADP+ -> Dihydroxyacetone phosphate + H+ + NADPH in the cytoplasm. glycerol-3-phosphate dehydrogenase (NADP) (EC 1.1.1.94), encoded by HMPREF9138_RS10630.
- Glycerol 3-phosphate + Ubiquinone-8 -> Dihydroxyacetone phosphate + Ubiquinol-8 in the cytoplasm. glycerol-3-phosphate dehydrogenase (ubiquinone-8) (EC 1.1.99.5), encoded by HMPREF9138_RS11400 and HMPREF9138_RS11405.
- Glycerol 3-phosphate + Menaquinone 8 -> Dihydroxyacetone phosphate + Menaquinol 8 in the cytoplasm. glycerol-3-phosphate dehydrogenase (menaquinone-8) (EC 1.1.99.5), encoded by HMPREF9138_RS11400 and HMPREF9138_RS11405.
- 2-Demethylmenaquinone 8 + Glycerol 3-phosphate -> 2-Demethylmenaquinol 8 + Dihydroxyacetone phosphate in the cytoplasm. glycerol-3-phosphate dehydrogenase (demethylmenaquinone-8) (EC 1.1.99.5), encoded by HMPREF9138_RS11400 and HMPREF9138_RS11405.
- FAD + Glycerol 3-phosphate -> Dihydroxyacetone phosphate + FADH2 in the cytoplasm. glycerol 3 phosphate dehydrogenase FAD irreversible, encoded by HMPREF9138_RS11400 or HMPREF9138_RS11405.
- CDP-1,2-dioctadecanoylglycerol + L-serine -> CMP + H+ + phosphatidylserine (dioctadecanoyl, n-C18:0) in the cytoplasm. Phosphatidylserine syntase (n-C18:0) (EC 2.7.8.8), encoded by HMPREF9138_RS00820.
- H+ + phosphatidylserine (dioctadecanoyl, n-C18:0) -> CO2 + phosphatidylethanolamine (dioctadecanoyl, n-C18:0) in the cytoplasm. Phosphatidylserine decarboxylase (n-C18:0) (EC 4.1.1.65), encoded by HMPREF9138_RS00825.
- 1-hexadecanoyl-sn-glycerol 3-phosphate + Palmitoyl-CoA (n-C16:0CoA) -> CoA + 1,2-dihexadecanoyl-sn-glycerol 3-phosphate in the cytoplasm. palmitoyl-1-acylglycerol-3-phosphate O-acyltransferase (EC 2.3.1.51), encoded by HMPREF9138_RS04350.
- CTP + H+ + 1,2-dihexadecanoyl-sn-glycerol 3-phosphate -> CDP-1,2-dihexadecanoylglycerol + Diphosphate in the cytoplasm. CDP-diacylglycerol synthetase (n-C16:0) (EC 2.7.7.41), encoded by HMPREF9138_RS10550.
- CDP-1,2-dihexadecanoylglycerol + L-serine -> CMP + H+ + phosphatidylserine (dihexadecanoyl, n-C16:0) in the cytoplasm. Phosphatidylserine syntase (n-C16:0) (EC 2.7.8.8), encoded by HMPREF9138_RS00820.
- H+ + phosphatidylserine (dihexadecanoyl, n-C16:0) -> CO2 + phosphatidylethanolamine (dihexadecanoyl, n-C16:0) in the cytoplasm. Phosphatidylserine decarboxylase (n-C16:0) (EC 4.1.1.65), encoded by HMPREF9138_RS00825.
- 1-isotetradecanoyl-sn-glycerol 3-phosphate (12-methyl-tridecanoyl, iso-C14) + fa1coa,Iso-C14:0 CoA Isotetradecanoyl-CoA -> CoA + H+ + 1,2-diisotetradecanoyl-sn-glycerol 3-phosphate (12-methyl-tridecanoyl, iso-C14) in the cytoplasm. isotetradecanoyl-1-acylglycerol-3-phosphate O-acyltransferase (EC 2.3.1.51), encoded by HMPREF9138_RS04350.
- CTP + H+ + 1,2-diisotetradecanoyl-sn-glycerol 3-phosphate (12-methyl-tridecanoyl, iso-C14) -> CDP-1,2-diisotetradecanoylglycerol (12-methyl-tridecanoyl, iso-C14) + Diphosphate in the cytoplasm. isotetradecanoyl-phosphatidate cytidylyltransferase (EC 2.7.7.41), encoded by HMPREF9138_RS10550.
- CDP-1,2-diisotetradecanoylglycerol (12-methyl-tridecanoyl, iso-C14) + L-serine -> CMP + H+ + Phosphatidylserine (12-methyl-tridecanoyl, iso-C14) in the cytoplasm. isotetradecanoyl-CDPdiacylglycerol-serine O-phosphatidyltransferase (EC 2.7.8.8), encoded by HMPREF9138_RS00820.
- H+ + Phosphatidylserine (12-methyl-tridecanoyl, iso-C14) -> CO2 + Phosphatidylethanolamine (12-methyl-tridecanoyl, iso-C14) in the cytoplasm. isotetradecanoyl-phosphatidylserine decarboxylase (EC 4.1.1.65), encoded by HMPREF9138_RS00825.
- 1-isopentadecanoyl-sn-glycerol 3-phosphate (13-methyl-tetradecanoyl, iso-C15) + fa3coa,Iso-C15:0 CoA Isopentadecanoyl-CoA -> CoA + H+ + 1,2-diisopentadecanoyl-sn-glycerol 3-phosphate (13-methyl-tetradecanoyl, iso-C15) in the cytoplasm. isopentadecanoyl-1-acylglycerol-3-phosphate O-acyltransferase (EC 2.3.1.51), encoded by HMPREF9138_RS04350.
- CTP + H+ + 1,2-diisopentadecanoyl-sn-glycerol 3-phosphate (13-methyl-tetradecanoyl, iso-C15) -> CDP-1,2-diisopentadecanoylglycerol (13-methyl-tetradecanoyl, iso-C15) + Diphosphate in the cytoplasm. isopentadecanoyl-phosphatidate cytidylyltransferase (EC 2.7.7.41), encoded by HMPREF9138_RS10550.
- CDP-1,2-diisopentadecanoylglycerol (13-methyl-tetradecanoyl, iso-C15) + L-serine -> CMP + H+ + Phosphatidylserine (13-methyl-tetradecanoyl, iso-C15) in the cytoplasm. isopentadecanoyl-CDPdiacylglycerol-serine O-phosphatidyltransferase (EC 2.7.8.8), encoded by HMPREF9138_RS00820.
- H+ + Phosphatidylserine (13-methyl-tetradecanoyl, iso-C15) -> CO2 + Phosphatidylethanolamine (13-methyl-tetradecanoyl, iso-C15) in the cytoplasm. isopentadecanoyl-phosphatidylserine decarboxylase (EC 4.1.1.65), encoded by HMPREF9138_RS00825.
- 1-isohexadecanoyl-sn-glycerol 3-phosphate (14-methyl-pentadecanoyl, iso-C16) + fa6coa,Iso-C16:0 CoA Isohexadecanoyl-CoA -> CoA + H+ + 1,2-diisohexadecanoyl-sn-glycerol 3-phosphate (14-methyl-pentadecanoyl, iso-C16) in the cytoplasm. isohexadecanoyl-1-acylglycerol-3-phosphate O-acyltransferase (EC 2.3.1.51), encoded by HMPREF9138_RS04350.
- CTP + H+ + 1,2-diisohexadecanoyl-sn-glycerol 3-phosphate (14-methyl-pentadecanoyl, iso-C16) -> CDP-1,2-diisohexadecanoylglycerol (14-methyl-pentadecanoyl, iso-C16) + Diphosphate in the cytoplasm. isohexadecanoyl-phosphatidate cytidylyltransferase (EC 2.7.7.41), encoded by HMPREF9138_RS10550.
- CDP-1,2-diisohexadecanoylglycerol (14-methyl-pentadecanoyl, iso-C16) + L-serine -> CMP + H+ + Phosphatidylserine (14-methyl-pentadecanoyl, iso-C16) in the cytoplasm. isohexadecanoyl-CDPdiacylglycerol-serine O-phosphatidyltransferase (EC 2.7.8.8), encoded by HMPREF9138_RS00820.
- H+ + Phosphatidylserine (14-methyl-pentadecanoyl, iso-C16) -> CO2 + Phosphatidylethanolamine (14-methyl-pentadecanoyl, iso-C16) in the cytoplasm. isohexadecanoyl-phosphatidylserine decarboxylase (EC 4.1.1.65), encoded by HMPREF9138_RS00825.
- 1-anteisopentadecanoyl-sn-glycerol 3-phosphate (12-methyl-tetradecanoyl, anteiso-C15) + fa4coa,Anteiso-C15:0 CoA Anteisopentadecanoyl-CoA -> CoA + H+ + 1,2-dianteisopentadecanoyl-sn-glycerol 3-phosphate (12-methyl-tetradecanoyl, anteiso-C15) in the cytoplasm. anteisopentadecanoyl-1-acylglycerol-3-phosphate O-acyltransferase (EC 2.3.1.51), encoded by HMPREF9138_RS04350.
- CTP + H+ + 1,2-dianteisopentadecanoyl-sn-glycerol 3-phosphate (12-methyl-tetradecanoyl, anteiso-C15) -> CDP-1,2-dianteisopentadecanoylglycerol (12-methyl-tetradecanoyl, anteiso-C15) + Diphosphate in the cytoplasm. anteisopentadecanoyl-phosphatidate cytidylyltransferase (EC 2.7.7.41), encoded by HMPREF9138_RS10550.
- CDP-1,2-dianteisopentadecanoylglycerol (12-methyl-tetradecanoyl, anteiso-C15) + L-serine -> CMP + H+ + Phosphatidylserine (12-methyl-tetradecanoyl, anteiso-C15) in the cytoplasm. anteisopentadecanoyl-CDPdiacylglycerol-serine O-phosphatidyltransferase (EC 2.7.8.8), encoded by HMPREF9138_RS00820.
- H+ + Phosphatidylserine (12-methyl-tetradecanoyl, anteiso-C15) -> CO2 + Phosphatidylethanolamine (12-methyl-tetradecanoyl, anteiso-C15) in the cytoplasm. anteisopentadecanoyl-phosphatidylserine decarboxylase (EC 4.1.1.65), encoded by HMPREF9138_RS00825.
- CTP + H+ + 1,2-didodecanoyl-sn-glycerol 3-phosphate -> CDP-1,2-didodecanoylglycerol + Diphosphate in the cytoplasm. CDP-diacylglycerol synthetase (n-C12:0) (EC 2.7.7.41), encoded by HMPREF9138_RS10550.
- CDP-1,2-didodecanoylglycerol + L-serine -> CMP + H+ + phosphatidylserine (didodecanoyl, n-C12:0) in the cytoplasm. Phosphatidylserine syntase (n-C12:0) (EC 2.7.8.8), encoded by HMPREF9138_RS00820.
- H+ + phosphatidylserine (didodecanoyl, n-C12:0) -> CO2 + phosphatidylethanolamine (didodecanoyl, n-C12:0) in the cytoplasm. Phosphatidylserine decarboxylase (n-C12:0) (EC 4.1.1.65), encoded by HMPREF9138_RS00825.
- 1-tetradecanoyl-sn-glycerol 3-phosphate + Myristoyl-ACP (n-C14:0ACP) -> acyl carrier protein + 1,2-ditetradecanoyl-sn-glycerol 3-phosphate in the cytoplasm. 1-tetradecanoyl-sn-glycerol 3-phosphate O-acyltransferase (n-C14:0) (EC 2.3.1.51), encoded by HMPREF9138_RS04350.
- 1-tetradec-7-enoyl-sn-glycerol 3-phosphate + cis-tetradec-7-enoyl-[acyl-carrier protein] (n-C14:1) -> acyl carrier protein + 1,2-ditetradec-7-enoyl-sn-glycerol 3-phosphate in the cytoplasm. 1-tetradec-7-enoyl-sn-glycerol 3-phosphate O-acyltransferase (n-C14:1) (EC 2.3.1.51), encoded by HMPREF9138_RS04350.
- CTP + H+ + 1,2-ditetradec-7-enoyl-sn-glycerol 3-phosphate -> CDP-1,2-ditetradec-7-enoylglycerol + Diphosphate in the cytoplasm. CDP-diacylglycerol synthetase (n-C14:1) (EC 2.7.7.41), encoded by HMPREF9138_RS10550.
- CDP-1,2-ditetradec-7-enoylglycerol + L-serine -> CMP + H+ + phosphatidylserine (ditetradec-7-enoyl, n-C14:1) in the cytoplasm. Phosphatidylserine syntase (n-C14:1) (EC 2.7.8.8), encoded by HMPREF9138_RS00820.
- H+ + phosphatidylserine (ditetradec-7-enoyl, n-C14:1) -> CO2 + phosphatidylethanolamine (ditetradec-7-enoyl, n-C14:1) in the cytoplasm. Phosphatidylserine decarboxylase (n-C14:1) (EC 4.1.1.65), encoded by HMPREF9138_RS00825.
- 1-hexadecanoyl-sn-glycerol 3-phosphate + Palmitoyl-ACP (n-C16:0ACP) -> acyl carrier protein + 1,2-dihexadecanoyl-sn-glycerol 3-phosphate in the cytoplasm. 1-hexadecanoyl-sn-glycerol 3-phosphate O-acyltransferase (n-C16:0) (EC 2.3.1.51), encoded by HMPREF9138_RS04350.
- 1-hexadec-9-enoyl-sn-glycerol 3-phosphate + cis-hexadec-9-enoyl-[acyl-carrier protein] (n-C16:1) -> acyl carrier protein + 1,2-dihexadec-9-enoyl-sn-glycerol 3-phosphate in the cytoplasm. 1-hexadec-7-enoyl-sn-glycerol 3-phosphate O-acyltransferase (n-C16:1) (EC 2.3.1.51), encoded by HMPREF9138_RS04350.
- CTP + H+ + 1,2-dihexadec-9-enoyl-sn-glycerol 3-phosphate -> CDP-1,2-dihexadec-9-enoylglycerol + Diphosphate in the cytoplasm. CDP-diacylglycerol synthetase (n-C16:1) (EC 2.7.7.41), encoded by HMPREF9138_RS10550.
- CDP-1,2-dihexadec-9-enoylglycerol + L-serine -> CMP + H+ + phosphatidylserine (dihexadec-9-enoyl, n-C16:1) in the cytoplasm. Phosphatidylserine syntase (n-C16:1) (EC 2.7.8.8), encoded by HMPREF9138_RS00820.
- H+ + phosphatidylserine (dihexadec-9-enoyl, n-C16:1) -> CO2 + phosphatidylethanolamine (dihexadec-9enoyl, n-C16:1) in the cytoplasm. Phosphatidylserine decarboxylase (n-C16:1) (EC 4.1.1.65), encoded by HMPREF9138_RS00825.
- 1-octadec-11-enoyl-sn-glycerol 3-phosphate + cis-octadec-11-enoyl-[acyl-carrier protein] (n-C18:1) -> acyl carrier protein + 1,2-dioctadec-11-enoyl-sn-glycerol 3-phosphate in the cytoplasm. 1-octadec-7-enoyl-sn-glycerol 3-phosphate O-acyltransferase (n-C18:1) (EC 2.3.1.51), encoded by HMPREF9138_RS04350.
- CTP + H+ + 1,2-dioctadec-11-enoyl-sn-glycerol 3-phosphate -> CDP-1,2-dioctadec-11-enoylglycerol + Diphosphate in the cytoplasm. CDP-diacylglycerol synthetase (n-C18:1) (EC 2.7.7.41), encoded by HMPREF9138_RS10550.
- CDP-1,2-dioctadec-11-enoylglycerol + L-serine -> CMP + H+ + phosphatidylserine (dioctadec-11-enoyl, n-C18:1) in the cytoplasm. Phosphatidylserine syntase (n-C18:1) (EC 2.7.8.8), encoded by HMPREF9138_RS00820.
- H+ + phosphatidylserine (dioctadec-11-enoyl, n-C18:1) -> CO2 + phosphatidylethanolamine (dioctadec-11-enoyl, n-C18:1) in the cytoplasm. Phosphatidylserine decarboxylase (n-C18:1) (EC 4.1.1.65), encoded by HMPREF9138_RS00825.

Genes: HMPREF9138_RS02530, HMPREF9138_RS04350, HMPREF9138_RS05970, HMPREF9138_RS02160, HMPREF9138_RS10290, HMPREF9138_RS10550, HMPREF9138_RS10630, HMPREF9138_RS11400, HMPREF9138_RS11405, HMPREF9138_RS11390, HMPREF9138_RS00825, HMPREF9138_RS00820